Organism: Gimesia maris CA11, genome GCF_007747015.1 (Planctomycetota); 5 of 5 orthologous groups of one pathway present.

- GcvP1, Glycine cleavage system protein P (pyridoxal-binding), N-terminal domain (COG0403; EC 1.4.4.2): CA11_RS05870 (WP_154897843.1, 451 aa)
  N(6)-[(R)-lipoyl]-L-lysyl-[glycine-cleavage complex H protein] + glycine + H(+) = N(6)-[(R)-S(8)-aminomethyldihydrolipoyl]-L-lysyl-[glycine-cleavage complex H protein] + CO2
- GcvP2, Glycine cleavage system protein P (pyridoxal-binding), C-terminal domain (COG1003; EC 1.4.4.2): CA11_RS05865 (WP_002649210.1, 489 aa)
  N(6)-[(R)-lipoyl]-L-lysyl-[glycine-cleavage complex H protein] + glycine + H(+) = N(6)-[(R)-S(8)-aminomethyldihydrolipoyl]-L-lysyl-[glycine-cleavage complex H protein] + CO2
- GcvT, Glycine cleavage system protein T (aminomethyltransferase) (COG0404; EC 2.1.2.10): CA11_RS06200 (WP_154897876.1, 365 aa), CA11_RS28715 (WP_154901645.1, 358 aa)
  N(6)-[(R)-S(8)-aminomethyldihydrolipoyl]-L-lysyl-[protein] + (6S)-5,6,7,8-tetrahydrofolate = N(6)-[(R)-dihydrolipoyl]-L-lysyl-[protein] + (6R)-5,10-methylene-5,6,7,8-tetrahydrofolate + NH4(+)
- GcvH, Glycine cleavage system protein H (lipoate-binding) (COG0509): CA11_RS05875 (WP_002649208.1, 128 aa), CA11_RS22185 (WP_002646973.1, 150 aa)
- Lpd, Dihydrolipoyl dehydrogenase (COG1249; EC 1.8.1.4): CA11_RS05945 (WP_002649193.1, 496 aa), CA11_RS09200 (WP_197998325.1, 451 aa), CA11_RS11055 (WP_154898487.1, 507 aa), CA11_RS17135 (WP_154899926.1, 475 aa), CA11_RS21145 (WP_154900756.1, 460 aa), CA11_RS24210 (WP_002649269.1, 466 aa)
  N(6)-[(R)-dihydrolipoyl]-L-lysyl-[protein] + NAD(+) = N(6)-[(R)-lipoyl]-L-lysyl-[protein] + NADH + H(+)

Pathway or system: Glycine cleavage.
